Glycine biosynthesis in Psychrobacillus psychrotolerans

Class: Amino-acid biosynthesis. Proteins placed by automatic annotation (unreviewed entries).

Sub-pathway: glycine from L-serine
Step 1 of 1: glycine hydroxymethyltransferase (EC 2.1.2.1). Genes: glyA (SAMN05421670_0401, A0A1I6BDQ6)
  (6R)-5,10-methylene-5,6,7,8-tetrahydrofolate + glycine + H2O = (6S)-5,6,7,8-tetrahydrofolate + L-serine [RHEA:15481]
